Urea cycle in Grimontia sedimenti

Class: Nitrogen metabolism. Proteins placed by automatic annotation (unreviewed entries).

Sub-pathway: L-ornithine and urea from L-arginine
Step 1 of 1: arginase (EC 3.5.3.1). Genes: rocF (G5S52_01190, A0A6M1R846)
  L-arginine + H2O = urea + L-ornithine [RHEA:20569]
